# Chloroalkane and chloroalkene degradation - Streptomyces deccanensis
KEGG pathway sdec00625
Organism: Streptomyces deccanensis (Prokaryotes > Bacteria > Actinomycetota > Streptomyces)
Derived from the reference map by orthology, which does not show that the pathway is active here.
Class: Metabolism > Xenobiotics biodegradation and metabolism

Reactions
  Chloroacetaldehyde => Chloroacetic acid. Chloroacetaldehyde + NAD+ + H2O <=> Chloroacetic acid + NADH + H+ (R05286, EC 1.2.1.3). Catalysed by aldehyde dehydrogenase (NAD+): L3078_09790, L3078_26545, L3078_29235, L3078_36010, L3078_36925, L3078_04075, L3078_13755.
  Chloroacetic acid => Glycolate. Chloroacetic acid + H2O <=> Glycolate + Hydrochloric acid (R05287, EC 3.8.1.2, 3.8.1.3). Catalysed by 2-haloacid dehalogenase: L3078_36630; haloacetate dehalogenase: L3078_00530, L3078_03510, L3078_06985.
  trans-3-Chloro-2-propene-1-ol => trans-3-Chloroallyl aldehyde. trans-3-Chloro-2-propene-1-ol + NAD+ <=> trans-3-Chloroallyl aldehyde + NADH + H+ (R05233, EC 1.1.1.1). Catalysed by alcohol dehydrogenase: L3078_04810, L3078_06260; S-(hydroxymethyl)glutathione dehydrogenase / alcohol dehydrogenase: L3078_09785, L3078_13660, L3078_06265; acetaldehyde dehydrogenase / alcohol dehydrogenase: adhE (L3078_42845); alcohol dehydrogenase, propanol-preferring: adhP (L3078_42780), L3078_01240.
  trans-3-Chloroallyl aldehyde => trans-3-Chloroacrylic acid. trans-3-Chloroallyl aldehyde + H2O <=> trans-3-Chloroacrylic acid + 2 H+ (R05237, EC 1.2.1.3). Catalysed by aldehyde dehydrogenase (NAD+): L3078_09790, L3078_26545, L3078_29235, L3078_36010, L3078_36925, L3078_04075, L3078_13755.
  cis-3-Chloro-2-propene-1-ol => cis-3-Chloroallyl aldehyde. cis-3-Chloro-2-propene-1-ol + NAD+ <=> cis-3-Chloroallyl aldehyde + NADH + H+ (R05234, EC 1.1.1.1). Catalysed by alcohol dehydrogenase: L3078_04810, L3078_06260; S-(hydroxymethyl)glutathione dehydrogenase / alcohol dehydrogenase: L3078_09785, L3078_13660, L3078_06265; acetaldehyde dehydrogenase / alcohol dehydrogenase: adhE; alcohol dehydrogenase, propanol-preferring: adhP, L3078_01240.
  cis-3-Chloroallyl aldehyde => cis-3-Chloroacrylic acid. cis-3-Chloroallyl aldehyde + H2O <=> cis-3-Chloroacrylic acid + 2 H+ (R05238, EC 1.2.1.3). Catalysed by aldehyde dehydrogenase (NAD+): L3078_09790, L3078_26545, L3078_29235, L3078_36010, L3078_36925, L3078_04075, L3078_13755.
